Anapc1
Organism: Mus musculus (translated from human by orthology)
Evidence: text mining, prediction, high-throughput screens or automatic expansion of pathway diagrams; not curated as such by hand
Identifier: P53995
Protein name: Anaphase-promoting complex subunit 1

Text-mined or predicted regulation:
Gsk3b (Glycogen synthase kinase-3 beta) acts on Anapc1 [NetworKIN; PMID 17570479]
Mapk8 acts on Anapc1 [NetworKIN; PMID 17570479]
Prkacb (cAMP-dependent protein kinase catalytic subunit beta) acts on Anapc1 [NetworKIN; PMID 17570479]
Prkcb (Protein kinase C beta type) acts on Anapc1 [NetworKIN; PMID 17570479]
Prkdc (DNA-dependent protein kinase catalytic subunit) acts on Anapc1 [NetworKIN; PMID 17570479]
Transcription factors without a cited paper, each regulates transcription of Anapc1: Cebpa, Ctcf, E2f1, E2f4, Egr1, Esr1, Ets1, Fos, Gata3, Hnf4a, Mitf, Prdm14, Runx1, Sox2, Stat1, Tal1, Tfap2c [PAZAR, DoRothEA confidence D]; Foxa1 [ENCODE-distal, PAZAR, DoRothEA confidence D]; Foxa2 [ENCODE-distal]
Phosphorylation at Thr291 by Mapk8 [KEA; PMID 17570479]
Phosphorylation at Ser355 by Gsk3b [KEA; PMID 17570479]; Mapk8 [KEA; PMID 17570479]
Phosphorylation at Ser373 by Prkcb [KEA; PMID 17570479]
Phosphorylation at Thr530 by Cdk2 [KEA; PMID 17570479]; Mapk8 [KEA; PMID 17570479]
Phosphorylation at Ser555 by Mapk8 [KEA; PMID 17570479]
Phosphorylation at Ser564 by Plk1 [PhosphoNetworks]
Phosphorylation at Ser569 by Prkacb [KEA; PMID 17570479]; Plk1 [PhosphoNetworks]
Phosphorylation at Ser686 by Prkdc [KEA; PMID 17570479]
Phosphorylation at Ser688 by Mapk8 [KEA; PMID 17570479]